One subsystem of AGORA2 Coprococcus catus GD 7, a genome-scale metabolic model of Coprococcus catus GD 7, version 2.01: 5 reactions and 4 genes.

1. Chloramphenicol Microbiota nitroreduction
   Chloramphenicol + H+ + NADPH <-> H2O + NADP+ + Nitrosochloramphenicol  (cytosol)
   Genes: 717962.3.3141.peg or 717962.3.827.peg

2. Clonazepam Microbiota nitroreduction
   Clonazepam + 3 H+ + 3 NADPH <-> 7-Aminoclonazepam + 2 H2O + 3 NADP+  (cytosol)
   Genes: 717962.3.3141.peg or 717962.3.827.peg

3. Cytidine Deaminase (Gemcitabine)
   Gemcitabine + H2O + H+ -> 2,2-Difluorodeoxyuridine + Ammonium  (cytosol)
   Genes: 717962.3.2581.peg

4. B-Galactosidase (Lactulose), Extracellular
   H2O + Lactulose -> D-Fructose + D-Galactose  (extracellular space)
   Genes: 717962.3.269_8.peg

5. Nitrazepam Microbiota nitroreduction
   3 H+ + 3 NADPH + Nitrazepam, Benzalin, Neozepam <-> 7-Amino Nitrozepam + 2 H2O + 3 NADP+  (cytosol)
   Genes: 717962.3.3141.peg or 717962.3.827.peg

Subsystem: Drug metabolism